EMBL GEMs Desemzia incerta DSM 20581: Glyoxylate Metabolism
Organism: Desemzia incerta DSM 20581
3 reactions and 2 genes.
The model file names no subsystems; reactions are grouped by the subsystem or pathway that their identifiers have in BiGG, VMH, KEGG or MetaCyc, so a group may be only a fragment of its pathway.

1. Glycerate kinase (GLYCK), EC 2.7.1.31
   ATP + (R)-Glycerate → 3-Phospho-D-glycerate + ADP + H+  (cytosol)
   Genes: WP_092480217.1

2. Glycolate dehydrogenase (NAD) (GLYCLTDx), EC 1.1.1.79
   Glyoxylate + H+ + Nicotinamide adenine dinucleotide - reduced → Glycolate + Nicotinamide adenine dinucleotide  (cytosol)
   Genes: WP_092479147.1

3. Glycolate dehydrogenase (NADP) (GLYCLTDy), EC 1.1.1.79
   Glyoxylate + H+ + Nicotinamide adenine dinucleotide phosphate - reduced → Glycolate + Nicotinamide adenine dinucleotide phosphate  (cytosol)
   Genes: WP_092479147.1